Lactobacillus kefiri strain OG2 (Tjmoutinho/Lactobacillus): Methane metabolism
Organism: Lentilactobacillus kefiri
4 reactions and 5 genes.
The model file names no subsystems; reactions are grouped by the subsystem or pathway that their identifiers have in BiGG, VMH, KEGG or MetaCyc, so a group may be only a fragment of its pathway.

reaction | equation | compartment | EC | gene rule | PMID
rxn04792_c: S-(hydroxymethyl)glutathione dehydrogenase | NAD + S-(Hydroxymethyl)glutathione <=> NADH + H+ + S-Formylglutathione | cytosol | 1.-.-.-, 1.1.1.284 | 33962_._5_._peg_._2665 | -
rxn03644_c: D-arabino-hex-3-ulose-6-phosphate isomerase | D-arabino-6-Phospho-hex-3-ulose <=> D-fructose-6-phosphate | cytosol | 5.3.1.27 | 33962_._5_._peg_._2231 | -
rxn00545_c: ATP:D-fructose-6-phosphate 1-phosphotransferase | ATP + D-fructose-6-phosphate <=> ADP + H+ + D-fructose-1,6-bisphosphate | cytosol | 2.7.1.11 | 33962_._5_._peg_._1666 or 33962_._5_._peg_._2003 | -
rxn00549_c: D-Fructose-1,6-bisphosphate 1-phosphohydrolase | H2O + D-fructose-1,6-bisphosphate => Phosphate + D-fructose-6-phosphate | cytosol | 3.1.3.11 | 33962_._5_._peg_._2416 | -

Genes: 33962_._5_._peg_._1666, 33962_._5_._peg_._2003, 33962_._5_._peg_._2665, 33962_._5_._peg_._2416, 33962_._5_._peg_._2231